A KEGG organism pathway
Organism: Macaca nemestrina (pig-tailed macaque) (Eukaryotes > Animals > Mammals > Primates)
The steps and any description are KEGG's general ones. This genome's genes are matched to them by orthology.

[Reaction sequence 1]
Step 1: Tetrahydrofolate <=> 5,10-Methylenetetrahydrofolate. 5,10-Methylenetetrahydrofolate + Glycine + H2O <=> Tetrahydrofolate + L-Serine (R00945, EC 2.1.2.1). Catalysed by glycine hydroxymethyltransferase: SHMT2 (105474108), SHMT1 (105491103).
Step 2: 5,10-Methylenetetrahydrofolate <=> 5,10-Methenyltetrahydrofolate. 5,10-Methylenetetrahydrofolate + NADP+ <=> 5,10-Methenyltetrahydrofolate + NADPH (R01220, EC 1.5.1.5). Catalysed by methylenetetrahydrofolate dehydrogenase (NADP+) / methenyltetrahydrofolate cyclohydrolase / formyltetrahydrofolate synthetase: MTHFD1 (105473695). Alternatively: 5,10-Methylenetetrahydrofolate + NAD+ <=> 5,10-Methenyltetrahydrofolate + NADH (R01218, EC 1.5.1.15). Catalysed by methylenetetrahydrofolate dehydrogenase(NAD+) / 5,10-methenyltetrahydrofolate cyclohydrolase: MTHFD2 (105465284), MTHFD2L (105477284).
Step 3: 5,10-Methenyltetrahydrofolate <=> 10-Formyltetrahydrofolate. 5,10-Methenyltetrahydrofolate + H2O <=> 10-Formyltetrahydrofolate + H+ (R01655, EC 3.5.4.9). Catalysed by methylenetetrahydrofolate dehydrogenase (NADP+) / methenyltetrahydrofolate cyclohydrolase / formyltetrahydrofolate synthetase: MTHFD1; methylenetetrahydrofolate dehydrogenase(NAD+) / 5,10-methenyltetrahydrofolate cyclohydrolase: MTHFD2, MTHFD2L.
Step 4: 10-Formyltetrahydrofolate <=> Tetrahydrofolate. Tetrahydrofolate + Formate + ATP <=> ADP + Orthophosphate + 10-Formyltetrahydrofolate (R00943, EC 6.3.4.3). Catalysed by methylenetetrahydrofolate dehydrogenase (NADP+) / methenyltetrahydrofolate cyclohydrolase / formyltetrahydrofolate synthetase: MTHFD1; monofunctional C1-tetrahydrofolate synthase, mitochondrial: MTHFD1L (105489167).

[Reaction sequence 2]
Step 1: L-Methionine => S-Adenosyl-L-methionine. Orthophosphate + Diphosphate + S-Adenosyl-L-methionine <=> ATP + L-Methionine + H2O (R00177, EC 2.5.1.6). Catalysed by S-adenosylmethionine synthetase: MAT2A (105465381), MAT1A (105465942), MAT2B (105480816).
Step 2: S-Adenosyl-L-methionine => S-Adenosyl-L-homocysteine. S-Adenosyl-L-methionine + DNA cytosine <=> S-Adenosyl-L-homocysteine + 5-Methylcytosine in DNA (R04858, EC 2.1.1.37). Catalysed by DNA (cytosine-5)-methyltransferase 1: DNMT1 (105477096); DNA (cytosine-5)-methyltransferase 3: DNMT3A (105479801).
Step 3: S-Adenosyl-L-homocysteine => L-Homocysteine. S-Adenosyl-L-homocysteine + H2O <=> Adenosine + L-Homocysteine (R00192, EC 3.13.2.1). Catalysed by adenosylhomocysteinase: AHCYL2 (105471408), AHCYL1 (105479256), 105488909, AHCY (105496236).
Step 4: L-Serine + L-Homocysteine => L-Cystathionine. L-Serine + L-Homocysteine <=> L-Cystathionine + H2O (R01290, EC 4.2.1.22). Catalysed by cystathionine beta-synthase: CBS (105472571).

[Reaction sequence 3]
Step 1: Choline => Betaine aldehyde. Choline + Acceptor <=> Betaine aldehyde + Reduced acceptor (R01025, EC 1.1.99.1). Catalysed by choline dehydrogenase: CHDH (105480576).
Step 2: Betaine aldehyde => Betaine. Betaine aldehyde + NAD+ + H2O <=> Betaine + NADH + 2 H+ (R02565, EC 1.2.1.8). Catalysed by aldehyde dehydrogenase family 7 member A1: ALDH7A1 (105463163), 105468632. Alternatively: Betaine aldehyde + NADP+ + H2O <=> Betaine + NADPH + 2 H+ (R02566, EC 1.2.1.8). Catalysed by aldehyde dehydrogenase family 7 member A1: ALDH7A1, 105468632.

[Reaction sequence 4]
Step 1: Betaine => N,N-Dimethylglycine. Betaine + L-Homocysteine <=> N,N-Dimethylglycine + L-Methionine (R02821, EC 2.1.1.5). Catalysed by betaine-homocysteine S-methyltransferase: BHMT (105475095).
Step 2: N,N-Dimethylglycine => Sarcosine. N,N-Dimethylglycine + Tetrahydrofolate + Electron-transferring flavoprotein <=> Sarcosine + 5,10-Methylenetetrahydrofolate + Reduced electron-transferring flavoprotein (R01565, EC 1.5.8.4). Catalysed by dimethylglycine dehydrogenase: DMGDH (105475093).
Step 3: Sarcosine => Glycine. Sarcosine + Tetrahydrofolate + Electron-transferring flavoprotein <=> Glycine + 5,10-Methylenetetrahydrofolate + Reduced electron-transferring flavoprotein (R00611, EC 1.5.8.3). Catalysed by sarcosine dehydrogenase: SARDH (105471877).

[Further reactions]
L-Cystathionine => L-Cysteine. L-Cystathionine + H2O <=> L-Cysteine + Ammonia + 2-Oxobutanoate (R01001, EC 4.4.1.1). Catalysed by cystathionine gamma-lyase: CTH (105498368).
5-Methyltetrahydrofolate <=> Tetrahydrofolate. 5-Methyltetrahydrofolate + L-Homocysteine <=> Tetrahydrofolate + L-Methionine (R00946, EC 2.1.1.13). Catalysed by 5-methyltetrahydrofolate--homocysteine methyltransferase: MTR (105474621).
Tetrahydrofolate <=> 5,10-Methylenetetrahydrofolate. [Protein]-S8-aminomethyldihydrolipoyllysine + Tetrahydrofolate <=> Dihydrolipoylprotein + 5,10-Methylenetetrahydrofolate + Ammonia (R04125, EC 2.1.2.10). Catalysed by glycine cleavage system T protein (aminomethyltransferase): AMT (105480442).
5,10-Methylenetetrahydrofolate => 5-Methyltetrahydrofolate. 5-Methyltetrahydrofolate + NADP+ <=> 5,10-Methylenetetrahydrofolate + NADPH + H+ (R01224, EC 1.5.1.53). Catalysed by methylenetetrahydrofolate reductase (NADPH): MTHFR (105473166).
5,10-Methylenetetrahydrofolate <=> Dihydrofolate. dUMP + 5,10-Methylenetetrahydrofolate <=> Dihydrofolate + dTMP (R02101, EC 2.1.1.45). Catalysed by thymidylate synthase: TYMS (105464663).
Dihydrofolate <=> Tetrahydrofolate. Tetrahydrofolate + NAD+ <=> Dihydrofolate + NADH + H+ (R00936, EC 1.5.1.3). Catalysed by dihydrofolate reductase: DHFR (105475065), DHFR2 (105477422).
Dihydrofolate <=> Tetrahydrofolate. Tetrahydrofolate + NADP+ <=> Dihydrofolate + NADPH + H+ (R00939, EC 1.5.1.3). Catalysed by dihydrofolate reductase: DHFR, DHFR2.
5,10-Methenyltetrahydrofolate => Folinic acid. Folinic acid <=> 5,10-Methenyltetrahydrofolate + H2O (R02300, EC 2.1.2.10). Catalysed by glycine cleavage system T protein (aminomethyltransferase): AMT.
Folinic acid => 5,10-Methenyltetrahydrofolate. ATP + Folinic acid + H+ <=> ADP + Orthophosphate + 5,10-Methenyltetrahydrofolate (R02301, EC 6.3.3.2). Catalysed by 5-formyltetrahydrofolate cyclo-ligase: MTHFS (105493114).
5,10-Methenyltetrahydrofolate <=> 5-Formiminotetrahydrofolate. 5-Formiminotetrahydrofolate + H+ <=> 5,10-Methenyltetrahydrofolate + Ammonia (R02302, EC 4.3.1.4). Catalysed by glutamate formiminotransferase / formiminotetrahydrofolate cyclodeaminase: FTCD (105472476).
5-Formiminotetrahydrofolate <=> Tetrahydrofolate. 5-Formiminotetrahydrofolate + L-Glutamate <=> Tetrahydrofolate + N-Formimino-L-glutamate (R02287, EC 2.1.2.5). Catalysed by glutamate formiminotransferase / formiminotetrahydrofolate cyclodeaminase: FTCD.
5,10-Methenyltetrahydrofolate => Tetrahydrofolate. 5'-Phosphoribosylglycinamide + 5,10-Methenyltetrahydrofolate + H2O <=> 5'-Phosphoribosyl-N-formylglycinamide + Tetrahydrofolate (R04326, EC 2.1.2.2). Catalysed by phosphoribosylamine--glycine ligase / phosphoribosylglycinamide formyltransferase / phosphoribosylformylglycinamidine cyclo-ligase: GART (105472697).
Folinic acid => Tetrahydrofolate. Folinic acid + L-Glutamate <=> Tetrahydrofolate + N-Formyl-L-glutamate (R03189, EC 2.1.2.5). Catalysed by glutamate formiminotransferase / formiminotetrahydrofolate cyclodeaminase: FTCD.
10-Formyltetrahydrofolate => Tetrahydrofolate. 10-Formyltetrahydrofolate + NADP+ + H2O <=> Tetrahydrofolate + CO2 + NADPH + H+ (R00941, EC 1.5.1.6). Catalysed by formyltetrahydrofolate dehydrogenase: ALDH1L1 (105470240), ALDH1L2 (105497706).
10-Formyltetrahydrofolate <=> Tetrahydrofolate. 10-Formyltetrahydrofolate + 5'-Phosphoribosylglycinamide <=> Tetrahydrofolate + 5'-Phosphoribosyl-N-formylglycinamide (R04325, EC 2.1.2.2). Catalysed by phosphoribosylamine--glycine ligase / phosphoribosylglycinamide formyltransferase / phosphoribosylformylglycinamidine cyclo-ligase: GART.
10-Formyltetrahydrofolate <=> Tetrahydrofolate. 10-Formyltetrahydrofolate + 1-(5'-Phosphoribosyl)-5-amino-4-imidazolecarboxamide <=> Tetrahydrofolate + 1-(5'-Phosphoribosyl)-5-formamido-4-imidazolecarboxamide (R04560, EC 2.1.2.3). Catalysed by phosphoribosylaminoimidazolecarboxamide formyltransferase / IMP cyclohydrolase: ATIC (105481165).
Glycine + S-Adenosyl-L-methionine => Sarcosine + S-Adenosyl-L-homocysteine. S-Adenosyl-L-methionine + Glycine <=> S-Adenosyl-L-homocysteine + Sarcosine (R00367, EC 2.1.1.20). Catalysed by glycine N-methyltransferase: GNMT (105489583).
L-Homocysteine => L-Methionine. S-Methyl-L-methionine + L-Homocysteine <=> 2 L-Methionine (R11063, EC 2.1.1.10). Catalysed by homocysteine S-methyltransferase: BHMT2 (105475094).
Folate => Tetrahydrofolate. Tetrahydrofolate + 2 NAD+ <=> Folate + 2 NADH + 2 H+ (R00937, EC 1.5.1.3). Catalysed by dihydrofolate reductase: DHFR, DHFR2.
Folate => Tetrahydrofolate. Tetrahydrofolate + 2 NADP+ <=> Folate + 2 NADPH + 2 H+ (R00940, EC 1.5.1.3). Catalysed by dihydrofolate reductase: DHFR, DHFR2.
Folate <=> Dihydrofolate. Dihydrofolate + NAD+ <=> Folate + NADH + H+ (R02235, EC 1.5.1.3). Catalysed by dihydrofolate reductase: DHFR, DHFR2.
Folate <=> Dihydrofolate. Dihydrofolate + NADP+ <=> Folate + NADPH + H+ (R02236, EC 1.5.1.3). Catalysed by dihydrofolate reductase: DHFR, DHFR2.

[Other genes on the map]
GLDC (105489143): glycine dehydrogenase (decarboxylating), mitochondrial [K00281; EC 1.4.4.2]
DLD (105475299): dihydrolipoyl dehydrogenase, mitochondrial [K00382; EC 1.8.1.4]
GCSH (105491210): LOW QUALITY PROTEIN: glycine cleavage system H protein, mitochondrial [K02437]
105495629: glycine cleavage system H protein, mitochondrial [K02437]

The pathway described above: One carbon pool by folate - Macaca nemestrina (pig-tailed macaque)
KEGG pathway mni00670
Class: Metabolism > Metabolism of cofactors and vitamins

[Modules complete in this genome]
Methionine degradation (M00035)
C1-unit interconversion, eukaryotes (M00141)
Cysteine biosynthesis, homocysteine + serine => cysteine (M00338)
Betaine biosynthesis, choline => betaine (M00555)
Glycine cleavage system (M00621)
Betaine metabolism, animals, betaine => glycine (M00974)
